# Oxidative phosphorylation - Pseudoalteromonas tunicata
KEGG pathway ptu00190
Organism: Pseudoalteromonas tunicata (Prokaryotes > Bacteria > other Gammaproteobacteria > Pseudoalteromonas)
Derived from the reference map by orthology, which does not show that the pathway is active here.
Class: Metabolism > Energy metabolism

[Reactions]
  Succinate + Quinone => Fumarate + Hydroquinone. Quinone + Succinate <=> Hydroquinone + Fumarate (R02164, EC 1.3.5.1). Catalysed by succinate dehydrogenase flavoprotein subunit: sdhA (PTUN_a2001); succinate dehydrogenase iron-sulfur subunit: sdhB (PTUN_a2002); succinate dehydrogenase cytochrome b subunit: sdhC (PTUN_a1999); succinate dehydrogenase membrane anchor subunit: sdhD (PTUN_a2000).

[Other genes on the map]
  ndh (PTUN_a1935): NADH dehydrogenase [K03885; EC 1.6.5.9]
  petA (PTUN_a0540): ubiquinol-cytochrome c reductase iron-sulfur subunit [K00411; EC 7.1.1.8]
  petB (PTUN_a0541): ubiquinol-cytochrome c reductase cytochrome b subunit [K00412]
  petC (PTUN_a0542): ubiquinol-cytochrome c reductase cytochrome c1 subunit [K00413]
  cyoE (PTUN_a3839): protoheme IX farnesyltransferase [K02257; EC 2.5.1.141]
  coxC (PTUN_a3845): cytochrome c oxidase subunit III [K02276; EC 7.1.1.9]
  coxA (PTUN_a3847): cytochrome c oxidase subunit I [K02274; EC 7.1.1.9]
  coxB (PTUN_a3848): cytochrome c oxidase subunit II [K02275; EC 7.1.1.9]
  PTUN_a3846: cytochrome c oxidase assembly protein subunit 11 [K02258]
  PTUN_a3840: cytochrome c oxidase assembly protein subunit 15 [K02259; EC 1.17.99.9]
  ccoN (PTUN_a2560): cytochrome c oxidase cbb3-type subunit I [K00404; EC 7.1.1.9]
  ccoO (PTUN_a2561): cytochrome c oxidase cbb3-type subunit II [K00405]
  PTUN_a2562: hypothetical protein [K00407]
  ccoP (PTUN_a2563): cytochrome c oxidase cbb3-type subunit III [K00406]
  cydA (PTUN_b0490): cytochrome d ubiquinol oxidase subunit I [K00425; EC 7.1.1.7]
  cydB (PTUN_b0489): cytochrome d ubiquinol oxidase subunit II [K00426; EC 7.1.1.7]
  atpA (PTUN_a4269): F-type H+-transporting ATPase subunit alpha [K02111; EC 7.1.2.2, 7.2.2.1]
  atpD (PTUN_a4267): F-type H+-transporting ATPase subunit beta [K02112; EC 7.1.2.2, 7.2.2.1]
  atpG (PTUN_a4268): F-type H+-transporting ATPase subunit gamma [K02115]
  atpH (PTUN_a4270): F-type H+-transporting ATPase subunit delta [K02113]
  atpC (PTUN_a4266): F-type H+-transporting ATPase subunit epsilon [K02114]
  atpB (PTUN_a4273): F-type H+-transporting ATPase subunit a [K02108]
  atpF (PTUN_a4271): F-type H+-transporting ATPase subunit b [K02109]
  atpE (PTUN_a4272): F-type H+-transporting ATPase subunit c [K02110]
  ppaC (PTUN_a2642): manganese-dependent inorganic pyrophosphatase [K15986; EC 3.6.1.1]

[Modules complete in this genome]
  Cytochrome c oxidase, cbb3-type (M00156)
  Succinate dehydrogenase, prokaryotes (M00149)
  Cytochrome bc1 complex respiratory unit (M00151)
  Cytochrome c oxidase, prokaryotes (M00155)
  F-type ATPase, prokaryotes and chloroplasts (M00157)
